AMP biosynthesis via de novo pathway in Natribacillus halophilus

Class: Purine metabolism. Proteins placed by automatic annotation (unreviewed entries).

Sub-pathway: AMP from IMP
Step 1 of 2: adenylosuccinate synthase (EC 6.3.4.4). Genes: purA (SAMN04488123_102429, A0A1G8L197)
  IMP + L-aspartate + GTP = N(6)-(1,2-dicarboxyethyl)-AMP + GDP + phosphate + 2 H(+) [RHEA:15753]
Step 2 of 2: adenylosuccinate lyase (EC 4.3.2.2). Genes: SAMN04488123_10827 (A0A1G8PA64)
  (2S)-2-[5-amino-1-(5-phospho-beta-D-ribosyl)imidazole-4-carboxamido]succinate = 5-amino-1-(5-phospho-beta-D-ribosyl)imidazole-4-carboxamide + fumarate [RHEA:23920]
  N(6)-(1,2-dicarboxyethyl)-AMP = fumarate + AMP [RHEA:16853]
